A KEGG organism pathway
Organism: Brettanomyces nanus (Eukaryotes > Fungi > Ascomycetes > Pichiomycetes)
Projected from a reference pathway through KEGG orthologs, so not all of it need apply to this organism.

[Reactions]
* L-Leucine <=> 4-Methyl-2-oxopentanoate. L-Leucine + 2-Oxoglutarate <=> 4-Methyl-2-oxopentanoate + L-Glutamate (R01090, EC 2.6.1.42). Catalysed by branched-chain amino acid aminotransferase: BAT1 (FOA43_003448).
* Enzyme N6-(dihydrolipoyl)lysine => Enzyme N6-(lipoyl)lysine. Enzyme N6-(dihydrolipoyl)lysine + NAD+ <=> Enzyme N6-(lipoyl)lysine + NADH + H+ (R07618, EC 1.8.1.4). Catalysed by dihydrolipoyl dehydrogenase: LPD1 (FOA43_001580).
* 2-Methylacetoacetyl-CoA => Propanoyl-CoA + Acetyl-CoA. Propanoyl-CoA + Acetyl-CoA <=> CoA + 2-Methylacetoacetyl-CoA (R00927, EC 2.3.1.16). Catalysed by acetyl-CoA acyltransferase 1: FOA43_003842.
* Acetyl-CoA <=> Acetoacetyl-CoA. 2 Acetyl-CoA <=> CoA + Acetoacetyl-CoA (R00238, EC 2.3.1.16, 2.3.1.9). Catalysed by acetyl-CoA C-acetyltransferase: FOA43_001856; acetyl-CoA acyltransferase 1: FOA43_003842.
* Acetyl-CoA + Acetoacetyl-CoA => (S)-3-Hydroxy-3-methylglutaryl-CoA. (S)-3-Hydroxy-3-methylglutaryl-CoA + CoA <=> Acetyl-CoA + H2O + Acetoacetyl-CoA (R01978, EC 2.3.3.10). Catalysed by hydroxymethylglutaryl-CoA synthase: ERG13 (FOA43_002555).
* (S)-3-Hydroxyisobutyryl-CoA => (S)-3-Hydroxyisobutyrate. (S)-3-Hydroxyisobutyryl-CoA + H2O <=> CoA + (S)-3-Hydroxyisobutyrate (R05064, EC 3.1.2.4). Catalysed by 3-hydroxyisobutyryl-CoA hydrolase: FOA43_001748.
* (S)-Methylmalonate semialdehyde => Methylmalonate. (S)-Methylmalonate semialdehyde + NAD+ + H2O <=> Methylmalonate + NADH + H+ (R03869, EC 1.2.1.3). Catalysed by aldehyde dehydrogenase (NAD+): ALD4 (FOA43_004368), FOA43_000389, FOA43_001185, FOA43_001480, FOA43_001655, FOA43_001997.
* L-Valine <=> 3-Methyl-2-oxobutanoic acid. L-Valine + 2-Oxoglutarate <=> 3-Methyl-2-oxobutanoic acid + L-Glutamate (R01214, EC 2.6.1.42). Catalysed by branched-chain amino acid aminotransferase: BAT1.
* L-Isoleucine <=> (S)-3-Methyl-2-oxopentanoic acid. L-Isoleucine + 2-Oxoglutarate <=> (S)-3-Methyl-2-oxopentanoic acid + L-Glutamate (R02199, EC 2.6.1.42). Catalysed by branched-chain amino acid aminotransferase: BAT1.
* L-3-Aminoisobutanoate <=> (S)-Methylmalonate semialdehyde. L-3-Aminoisobutanoate + 2-Oxoglutarate <=> (S)-Methylmalonate semialdehyde + L-Glutamate (R04188, EC 2.6.1.22). Catalysed by 4-aminobutyrate aminotransferase / (S)-3-amino-2-methylpropionate transaminase: FOA43_002858, FOA43_000635.

Name of this pathway: Valine, leucine and isoleucine degradation - Brettanomyces nanus
KEGG pathway bnn00280
Class: Metabolism > Amino acid metabolism
